AGORA2 Bacillus subtilis subsp subtilis str RO NN 1: Purine catabolism
Organism: Bacillus subtilis subsp subtilis str RO NN 1
11 reactions and 13 genes.

- 5-amino-1-(5-phospho-D-ribosyl)imidazole-4-carboxylate + H+ → 5-amino-1-(5-phospho-D-ribosyl)imidazole + CO2 in the cytosol. 5aizc decarboxylase (EC 4.1.1.21), encoded by (I33_RS03420 and I33_RS03415) or I33_RS03420 or I33_RS03415. MetaNetX MNXR81638.
- Allantoin + H2O → allantoate + H+ in the cytosol. allantoinase (EC 3.5.2.5), encoded by I33_RS15540. MetaNetX MNXR81659.
- H2O + IMP → Inosine + phosphate in the cytosol. 5-Nucleotidase (IMP) (EC 3.1.3.5, 3.1.3.99), encoded by I33_RS04895 or I33_RS04115. Rhea 27721; KEGG R01126; MetaNetX MNXR102030.
- Inosine + phosphate ⇌ Hypoxanthine + alpha-D-Ribose 1-phosphate in the cytosol. Purine-Nucleoside Phosphorylase (Inosine) (EC 2.4.2.1, 2.4.2.15), encoded by I33_RS10280 or I33_RS01080. Rhea 27649; KEGG R01863; MetaNetX MNXR103347.
- Deoxyinosine + phosphate ⇌ 2-Deoxy-D-ribose 1-phosphate + Hypoxanthine in the cytosol. Purine-Nucleoside Phosphorylase (Deoxyinosine) (EC 2.4.2.1, 2.4.2.4), encoded by I33_RS10280 or I33_RS01080. Rhea 27753; KEGG R02748; MetaNetX MNXR103348.
- 2-deoxyadenosine + phosphate ⇌ 2-Deoxy-D-ribose 1-phosphate + Adenine in the cytosol. Purine-Nucleoside Phosphorylase (Deoxyadenosine) (EC 2.4.2.1), encoded by I33_RS10280 or I33_RS01080. Rhea 27745; KEGG R02557; MetaNetX MNXR103344.
- Deoxyguanosine + phosphate ⇌ 2-Deoxy-D-ribose 1-phosphate + Guanine in the cytosol. Purine-Nucleoside Phosphorylase (Deoxyguanosine) (EC 2.4.2.1, 2.4.2.4), encoded by I33_RS01080 or I33_RS10280. Rhea 27741; KEGG R01969; MetaNetX MNXR103346.
- Guanine + H2O + H+ → Ammonium + Xanthine in the cytosol. Guanine Deaminase (EC 3.5.4.3), encoded by I33_RS06930. Rhea 14668; KEGG R01676; MetaNetX MNXR100464.
- 5-Phospho-alpha-D-ribose 1-diphosphate + Xanthine → Diphosphate + Xanthosine 5-phosphate in the cytosol. xanthine phosphoribosyltransferase (EC 2.4.2.22, 2.4.2.8), encoded by I33_RS00405 or I33_RS10575. KEGG R02142; MetaNetX MNXR105243.
- H2O + NAD+ + Xanthine → H+ + NADH + Urate in the cytosol. Xanthine:NAD+ Oxidoreductase (EC 1.17.1.4), encoded by I33_RS15590 and I33_RS15580 and I33_RS15585. MetaNetX MNXR5348.
- Guanosine + phosphate ⇌ Guanine + alpha-D-Ribose 1-phosphate in the cytosol. Purine-Nucleoside Phosphorylase (Guanosine) (EC 2.4.2.1, 2.4.2.15), encoded by I33_RS01080 or I33_RS10280. Rhea 13236; KEGG R02147; MetaNetX MNXR103345.